Organism: Desulfofustis limnaeus PPLL, genome GCF_023169885.1 (Thermodesulfobacteriota); 8 of 12 orthologous groups of one pathway present.

- RlmE, 23S rRNA U2552 (ribose-2'-O)-methylase RlmE/FtsJ (COG0293; EC 2.1.1.166): DPPLL_RS03600 (WP_284153443.1, 199 aa)
- RlmH, 23S rRNA pseudoU1915 N3-methylase RlmH (COG1576; EC 2.1.1.177): DPPLL_RS07305 (WP_284154142.1, 155 aa)
- RlmK, 23S rRNA G2069 N7-methylase RlmK or C1962 C5-methylase RlmI (COG1092; EC 2.1.1.264): DPPLL_RS17110 (WP_284152400.1, 703 aa)
- RlmL, 23S rRNA G2445 N2-methylase RlmL (COG0116; EC 2.1.1.173): DPPLL_RS17110 (WP_284152400.1, 703 aa)
- RlmN, 23S rRNA A2503 and tRNA A37 adenine C2-methylase RlmN (COG0820; EC 2.1.1.192): DPPLL_RS07845 (WP_284154244.1, 354 aa)
- RlhA, 23S rRNA C2501 and tRNA U34 5'-hydroxylation protein RlhA/YrrN/YrrO (COG0826): DPPLL_RS05905 (WP_284153887.1, 424 aa), DPPLL_RS08930 (WP_284154446.1, 728 aa)
- RluA, 23S rRNA- or tRNA-specific pseudouridine synthase RluA (COG0564; EC 5.4.99.28;EC 5.4.99.29): DPPLL_RS00415 (WP_284152858.1, 313 aa), DPPLL_RS06820 (WP_284154058.1, 305 aa), DPPLL_RS09505 (WP_284154554.1, 317 aa), DPPLL_RS12515 (WP_284151524.1, 217 aa)
- YhaM, 23S rRNA maturation 3'-5' exoribonuclease YhaM (COG3481): DPPLL_RS00440 (WP_284152862.1, 342 aa)
Not found in this genome: RlmF (COG3129), RlmJ (COG2961), RlmM (COG2933), MrnC (COG1939)

Pathway or system: 23S rRNA modification.
